Pathway: Fatty acid elongation - Latimeria chalumnae (coelacanth)
KEGG pathway lcm00062
Organism: Latimeria chalumnae (coelacanth) (Eukaryotes > Animals > Fishes > Coelacanthiformes)
Projected from a reference pathway through KEGG orthologs, so not all of it need apply to this organism.
Class: Metabolism > Lipid metabolism

Fatty acid elongation in mitochondria (module M00085, complete in this genome):
1. Acyl-CoA + Acetyl-CoA => 3-Oxoacyl-CoA. Acyl-CoA + Acetyl-CoA <=> CoA + 3-Oxoacyl-CoA (R00391, EC 2.3.1.16). Catalysed by acetyl-CoA acyltransferase 2: ACAA2 (102358248); acetyl-CoA acyltransferase: HADHB (102362426).
2. 3-Oxoacyl-CoA <=> (3S)-3-Hydroxyacyl-CoA. (3S)-3-Hydroxyacyl-CoA + NAD+ <=> 3-Oxoacyl-CoA + NADH + H+ (R01778, EC 1.1.1.211, 1.1.1.35). Catalysed by 3-hydroxyacyl-CoA dehydrogenase: HADH (102353593); enoyl-CoA hydratase / long-chain 3-hydroxyacyl-CoA dehydrogenase: HADHA (102350823).
3. (3S)-3-Hydroxyacyl-CoA <=> trans-2,3-Dehydroacyl-CoA. (3S)-3-Hydroxyacyl-CoA <=> trans-2,3-Dehydroacyl-CoA + H2O (R02685, EC 4.2.1.17). Catalysed by enoyl-CoA hydratase: ECHS1 (102356614); enoyl-CoA hydratase / long-chain 3-hydroxyacyl-CoA dehydrogenase: HADHA.
4. trans-2,3-Dehydroacyl-CoA => Acyl-CoA. Acyl-CoA + NADP+ <=> trans-2,3-Dehydroacyl-CoA + NADPH + H+ (R07162, EC 1.3.1.38). Catalysed by mitochondrial enoyl-[acyl-carrier protein] reductase / trans-2-enoyl-CoA reductase: 102354084, MECR (102367609).
5. From the substrate of step 1: Butanoyl-CoA + Acetyl-CoA => 3-Oxohexanoyl-CoA. Acetyl-CoA + Butanoyl-CoA <=> CoA + 3-Oxohexanoyl-CoA (R01177, EC 2.3.1.16). Catalysed by acetyl-CoA acyltransferase 2: ACAA2; acetyl-CoA acyltransferase: HADHB.
6. 3-Oxohexanoyl-CoA <=> (S)-Hydroxyhexanoyl-CoA. (S)-Hydroxyhexanoyl-CoA + NAD+ <=> 3-Oxohexanoyl-CoA + NADH + H+ (R04748, EC 1.1.1.211, 1.1.1.35). Catalysed by 3-hydroxyacyl-CoA dehydrogenase: HADH; enoyl-CoA hydratase / long-chain 3-hydroxyacyl-CoA dehydrogenase: HADHA.
7. (S)-Hydroxyhexanoyl-CoA <=> trans-Hex-2-enoyl-CoA. (S)-Hydroxyhexanoyl-CoA <=> trans-Hex-2-enoyl-CoA + H2O (R04749, EC 4.2.1.17). Catalysed by enoyl-CoA hydratase: ECHS1; enoyl-CoA hydratase / long-chain 3-hydroxyacyl-CoA dehydrogenase: HADHA.
8. trans-Hex-2-enoyl-CoA => Hexanoyl-CoA. trans-Hex-2-enoyl-CoA + NADPH + H+ <=> Hexanoyl-CoA + NADP+ (R06985, EC 1.3.1.38). Catalysed by mitochondrial enoyl-[acyl-carrier protein] reductase / trans-2-enoyl-CoA reductase: 102354084, MECR.
9. Hexanoyl-CoA + Acetyl-CoA => 3-Oxooctanoyl-CoA. Hexanoyl-CoA + Acetyl-CoA <=> CoA + 3-Oxooctanoyl-CoA (R04747, EC 2.3.1.16). Catalysed by acetyl-CoA acyltransferase 2: ACAA2; acetyl-CoA acyltransferase: HADHB.
10. 3-Oxooctanoyl-CoA <=> (S)-3-Hydroxyoctanoyl-CoA. (S)-3-Hydroxyoctanoyl-CoA + NAD+ <=> 3-Oxooctanoyl-CoA + NADH + H+ (R04745, EC 1.1.1.211, 1.1.1.35). Catalysed by 3-hydroxyacyl-CoA dehydrogenase: HADH; enoyl-CoA hydratase / long-chain 3-hydroxyacyl-CoA dehydrogenase: HADHA.
11. (S)-3-Hydroxyoctanoyl-CoA <=> trans-Oct-2-enoyl-CoA. (S)-3-Hydroxyoctanoyl-CoA <=> trans-Oct-2-enoyl-CoA + H2O (R04746, EC 4.2.1.17). Catalysed by enoyl-CoA hydratase: ECHS1; enoyl-CoA hydratase / long-chain 3-hydroxyacyl-CoA dehydrogenase: HADHA.
12. trans-Oct-2-enoyl-CoA => Octanoyl-CoA. Octanoyl-CoA + NADP+ <=> trans-Oct-2-enoyl-CoA + NADPH + H+ (R03776, EC 1.3.1.38). Catalysed by mitochondrial enoyl-[acyl-carrier protein] reductase / trans-2-enoyl-CoA reductase: 102354084, MECR.
13. Octanoyl-CoA + Acetyl-CoA => 3-Oxodecanoyl-CoA. Octanoyl-CoA + Acetyl-CoA <=> CoA + 3-Oxodecanoyl-CoA (R03778, EC 2.3.1.16). Catalysed by acetyl-CoA acyltransferase 2: ACAA2; acetyl-CoA acyltransferase: HADHB.
14. 3-Oxodecanoyl-CoA <=> (S)-Hydroxydecanoyl-CoA. (S)-Hydroxydecanoyl-CoA + NAD+ <=> 3-Oxodecanoyl-CoA + NADH + H+ (R04743, EC 1.1.1.211, 1.1.1.35). Catalysed by 3-hydroxyacyl-CoA dehydrogenase: HADH; enoyl-CoA hydratase / long-chain 3-hydroxyacyl-CoA dehydrogenase: HADHA.
15. (S)-Hydroxydecanoyl-CoA <=> trans-Dec-2-enoyl-CoA. (S)-Hydroxydecanoyl-CoA <=> trans-Dec-2-enoyl-CoA + H2O (R04744, EC 4.2.1.17). Catalysed by enoyl-CoA hydratase: ECHS1; enoyl-CoA hydratase / long-chain 3-hydroxyacyl-CoA dehydrogenase: HADHA.
16. trans-Dec-2-enoyl-CoA => Decanoyl-CoA. Decanoyl-CoA + NADP+ <=> trans-Dec-2-enoyl-CoA + NADPH + H+ (R04753, EC 1.3.1.38). Catalysed by mitochondrial enoyl-[acyl-carrier protein] reductase / trans-2-enoyl-CoA reductase: 102354084, MECR.
17. Decanoyl-CoA + Acetyl-CoA => 3-Oxododecanoyl-CoA. Decanoyl-CoA + Acetyl-CoA <=> CoA + 3-Oxododecanoyl-CoA (R04742, EC 2.3.1.16). Catalysed by acetyl-CoA acyltransferase 2: ACAA2; acetyl-CoA acyltransferase: HADHB.
18. 3-Oxododecanoyl-CoA <=> (S)-3-Hydroxydodecanoyl-CoA. (S)-3-Hydroxydodecanoyl-CoA + NAD+ <=> 3-Oxododecanoyl-CoA + NADH + H+ (R04741, EC 1.1.1.211, 1.1.1.35). Catalysed by 3-hydroxyacyl-CoA dehydrogenase: HADH; enoyl-CoA hydratase / long-chain 3-hydroxyacyl-CoA dehydrogenase: HADHA.
19. (S)-3-Hydroxydodecanoyl-CoA <=> 2-trans-Dodecenoyl-CoA. (S)-3-Hydroxydodecanoyl-CoA <=> 2-trans-Dodecenoyl-CoA + H2O (R04170, EC 4.2.1.17). Catalysed by enoyl-CoA hydratase: ECHS1; enoyl-CoA hydratase / long-chain 3-hydroxyacyl-CoA dehydrogenase: HADHA.
20. 2-trans-Dodecenoyl-CoA => Lauroyl-CoA. Lauroyl-CoA + NADP+ <=> 2-trans-Dodecenoyl-CoA + NADPH + H+ (R03856, EC 1.3.1.38). Catalysed by mitochondrial enoyl-[acyl-carrier protein] reductase / trans-2-enoyl-CoA reductase: 102354084, MECR.
21. Lauroyl-CoA + Acetyl-CoA => 3-Oxotetradecanoyl-CoA. Lauroyl-CoA + Acetyl-CoA <=> CoA + 3-Oxotetradecanoyl-CoA (R03858, EC 2.3.1.16). Catalysed by acetyl-CoA acyltransferase 2: ACAA2; acetyl-CoA acyltransferase: HADHB.
22. 3-Oxotetradecanoyl-CoA <=> (S)-3-Hydroxytetradecanoyl-CoA. (S)-3-Hydroxytetradecanoyl-CoA + NAD+ <=> 3-Oxotetradecanoyl-CoA + NADH (R04739, EC 1.1.1.211, 1.1.1.35). Catalysed by 3-hydroxyacyl-CoA dehydrogenase: HADH; enoyl-CoA hydratase / long-chain 3-hydroxyacyl-CoA dehydrogenase: HADHA.
23. (S)-3-Hydroxytetradecanoyl-CoA <=> trans-Tetradec-2-enoyl-CoA. (S)-3-Hydroxytetradecanoyl-CoA <=> trans-Tetradec-2-enoyl-CoA + H2O (R04740, EC 4.2.1.17). Catalysed by enoyl-CoA hydratase: ECHS1; enoyl-CoA hydratase / long-chain 3-hydroxyacyl-CoA dehydrogenase: HADHA.
24. trans-Tetradec-2-enoyl-CoA => Tetradecanoyl-CoA. Tetradecanoyl-CoA + NADP+ <=> trans-Tetradec-2-enoyl-CoA + NADPH + H+ (R03989, EC 1.3.1.38). Catalysed by mitochondrial enoyl-[acyl-carrier protein] reductase / trans-2-enoyl-CoA reductase: 102354084, MECR.
25. Tetradecanoyl-CoA + Acetyl-CoA => 3-Oxopalmitoyl-CoA. Tetradecanoyl-CoA + Acetyl-CoA <=> CoA + 3-Oxopalmitoyl-CoA (R03991, EC 2.3.1.16). Catalysed by acetyl-CoA acyltransferase 2: ACAA2; acetyl-CoA acyltransferase: HADHB.
26. 3-Oxopalmitoyl-CoA <=> (S)-3-Hydroxyhexadecanoyl-CoA. (S)-3-Hydroxyhexadecanoyl-CoA + NAD+ <=> 3-Oxopalmitoyl-CoA + NADH + H+ (R04737, EC 1.1.1.211, 1.1.1.35). Catalysed by 3-hydroxyacyl-CoA dehydrogenase: HADH; enoyl-CoA hydratase / long-chain 3-hydroxyacyl-CoA dehydrogenase: HADHA.
27. (S)-3-Hydroxyhexadecanoyl-CoA <=> trans-Hexadec-2-enoyl-CoA. (S)-3-Hydroxyhexadecanoyl-CoA <=> trans-Hexadec-2-enoyl-CoA + H2O (R04738, EC 4.2.1.17). Catalysed by enoyl-CoA hydratase: ECHS1; enoyl-CoA hydratase / long-chain 3-hydroxyacyl-CoA dehydrogenase: HADHA.
28. trans-Hexadec-2-enoyl-CoA => Palmitoyl-CoA. Palmitoyl-CoA + NADP+ <=> trans-Hexadec-2-enoyl-CoA + NADPH + H+ (R01278, EC 1.3.1.38). Catalysed by mitochondrial enoyl-[acyl-carrier protein] reductase / trans-2-enoyl-CoA reductase: 102354084, MECR.

Further reactions:
Palmitoyl-CoA => Hexadecanoic acid. Palmitoyl-CoA + H2O <=> CoA + Hexadecanoic acid (R01274, EC 3.1.2.2, 3.1.2.22). Catalysed by acyl-coenzyme A thioesterase 1/2/4: 102362294; palmitoyl-protein thioesterase: PPT1 (102353105), PPT2B (102355870); acyl-coenzyme A thioesterase 7: ACOT7 (102366520).
Malonyl-CoA + Very-long-chain acyl-CoA => Very-long-chain 3-oxoacyl-CoA. Very-long-chain acyl-CoA + Malonyl-CoA <=> Very-long-chain 3-oxoacyl-CoA + CO2 + CoA (R10825, EC 2.3.1.199). Catalysed by elongation of very long chain fatty acids protein 6: ELOVL6 (102348556), ELOVL6L (102351492); elongation of very long chain fatty acids protein 2: ELOVL2 (102346933); elongation of very long chain fatty acids protein 5: ELOVL5 (102345809); elongation of very long chain fatty acids protein 1: ELOVL1 (102345269); elongation of very long chain fatty acids protein 4: 102346876, ELOVL4A (102364316); elongation of very long chain fatty acids protein 7: ELOVL7A (102349419).
Very-long-chain 3-oxoacyl-CoA => Very-long-chain (3R)-3-hydroxyacyl-CoA. Very-long-chain (3R)-3-hydroxyacyl-CoA + NADP+ <=> Very-long-chain 3-oxoacyl-CoA + NADPH + H+ (R10826, EC 1.1.1.330). Catalysed by 17beta-estradiol 17-dehydrogenase / very-long-chain 3-oxoacyl-CoA reductase: HSD20B2 (102348665), HSD17B12 (102362094).
Very-long-chain (3R)-3-hydroxyacyl-CoA => Very-long-chain trans-2,3-dehydroacyl-CoA. Very-long-chain (3R)-3-hydroxyacyl-CoA <=> Very-long-chain trans-2,3-dehydroacyl-CoA + H2O (R10827, EC 4.2.1.134). Catalysed by very-long-chain (3R)-3-hydroxyacyl-CoA dehydratase: HACD2 (102350254), HACD1 (102357175), HACD3 (102361655), HACD4 (102362801).
Very-long-chain trans-2,3-dehydroacyl-CoA => Long-chain acyl-CoA. Very-long-chain acyl-CoA + NADP+ <=> Very-long-chain trans-2,3-dehydroacyl-CoA + NADPH + H+ (R10828, EC 1.3.1.93). Catalysed by very-long-chain enoyl-CoA reductase: 102357997.
Long-chain acyl-CoA => Long-chain fatty acid. Long-chain acyl-CoA + H2O <=> Long-chain fatty acid + CoA (R09450, EC 3.1.2.2). Catalysed by acyl-coenzyme A thioesterase 1/2/4: 102362294; acyl-coenzyme A thioesterase 7: ACOT7; acyl-coenzyme A thioesterase MBLAC2: MBLAC2 (102348777).

Modules complete in this genome:
Fatty acid elongation in endoplasmic reticulum (M00415)
Fatty acid elongation in mitochondria (M00085)
